A KEGG organism pathway
Organism: Metamycoplasma arthritidis (Prokaryotes > Bacteria > Mycoplasmatota > Metamycoplasma)
The steps and any description are KEGG's general ones. This genome's genes are matched to them by orthology.

## Reactions
L-Selenocysteine => L-Alanine + Hydrogen selenide. L-Selenocysteine + Reduced acceptor <=> Hydrogen selenide + L-Alanine + Acceptor (R03599, EC 4.4.1.16). Catalysed by cysteine desulfurase / selenocysteine lyase: nifS (MARTH_orf184).
L-Selenomethionine => Selenomethionyl-tRNA(Met). ATP + L-Selenomethionine + tRNA(Met) <=> AMP + Diphosphate + Selenomethionyl-tRNA(Met) (R04773, EC 6.1.1.10). Catalysed by methionyl-tRNA synthetase: metS (MARTH_orf217).
Selenite => Hydrogen selenide. Hydrogen selenide + 3 NADP+ + 3 H2O <=> Selenite + 3 NADPH + 5 H+ (R03596, EC 1.8.1.9). Catalysed by thioredoxin reductase (NADPH): trxB (MARTH_orf510).
Methylselenic acid => Methaneselenol. 2 NADPH + 2 H+ + Methylselenic acid <=> 2 NADP+ + 2 H2O + Methaneselenol (R09372, EC 1.8.1.9). Catalysed by thioredoxin reductase (NADPH): trxB.

The pathway described above: Selenocompound metabolism - Metamycoplasma arthritidis
KEGG pathway mat00450
Class: Metabolism > Metabolism of other amino acids
